EMBL GEMs Thalassobius mediterraneus CECT 5383: Riboflavin metabolism
Organism: Thalassobius mediterraneus CECT 5383
3 reactions and 4 genes.
The model file names no subsystems; reactions are grouped by the subsystem or pathway that their identifiers have in BiGG, VMH, KEGG or MetaCyc, so a group may be only a fragment of its pathway.

reaction | equation | compartment | EC | gene rule | PMID
ACP1_FMN: ACP1 FMN | FMN + H2O => Phosphate + Riboflavin | cytosol | 3.1.3.2 | WP_058319857.1 | -
GTPCII: GTP cyclohydrolase II | GTP + 3 H2O => Formate + 2 H+ + Diphosphate + 2 5 Diamino 6 hydroxy 4 5 phosphoribosylamino pyrimidine | cytosol | - | WP_058319189.1 or WP_058319797.1 | -
DHPPDA: Diaminohydroxyphosphoribosylaminopyrimidine deaminase | H+ + H2O + 2 5 Diamino 6 hydroxy 4 5 phosphoribosylamino pyrimidine => 5-Amino-6-(5'-phosphoribosylamino)uracil + Ammonium | cytosol | - | WP_076400039.1 | -

Genes: WP_058319857.1, WP_076400039.1, WP_058319189.1, WP_058319797.1